Pentose phosphate pathway in Halioglobus maricola

Class: Carbohydrate degradation. Proteins placed by automatic annotation (unreviewed entries).

Sub-pathway: D-ribose 5-phosphate from D-ribulose 5-phosphate (non-oxidative stage)
Step 1 of 1: ribose-5-phosphate isomerase (EC 5.3.1.6). Genes: rpiA (EY643_18525, A0A5P9NPT9)
  aldehydo-D-ribose 5-phosphate = D-ribulose 5-phosphate [RHEA:14657]

Sub-pathway: D-glyceraldehyde 3-phosphate and beta-D-fructose 6-phosphate from D-ribose 5-phosphate and D-xylulose 5-phosphate (non-oxidative stage)
Step 2 of 3: transaldolase (EC 2.2.1.2). Genes: tal (EY643_12995, A0A5P9NKY8)
  D-sedoheptulose 7-phosphate + D-glyceraldehyde 3-phosphate = D-erythrose 4-phosphate + beta-D-fructose 6-phosphate [RHEA:17053]

Sub-pathway: D-ribulose 5-phosphate from D-glucose 6-phosphate (oxidative stage)
Step 1 of 3: glucose-6-phosphate dehydrogenase (NADP(+)) (EC 1.1.1.49); glucose-6-phosphate dehydrogenase [NAD(P)(+)] (EC 1.1.1.363). Genes: zwf (EY643_18025, A0A5P9NNN0)
  D-glucose 6-phosphate + NADP(+) = 6-phospho-D-glucono-1,5-lactone + NADPH + H(+) [RHEA:15841]
Step 2 of 3: 6-phosphogluconolactonase (EC 3.1.1.31). Genes: pgl (EY643_18030, A0A5P9NNP6)
  6-phospho-D-glucono-1,5-lactone + H2O = 6-phospho-D-gluconate + H(+) [RHEA:12556]
